Arginine and proline metabolism in Erysipelatoclostridium sp2 (metagenomic species pangenome msp_0623)
Subsystem of Gut microbiome atlas model msp_0623, a genome-scale metabolic model of Erysipelatoclostridium sp2 (metagenomic species pangenome msp_0623). It holds 19 reactions.
The model file names no subsystems; reactions are grouped by the subsystem or pathway that their identifiers have in BiGG, VMH, KEGG or MetaCyc, so a group may be only a fragment of its pathway.

reaction | equation | compartment | EC | gene rule | PMID
L-Arginine iminohydrolase | H2O + L-Arginine → NH3 + Citrulline | cytosol | 3.5.3.6 | - | -
L-Proline:NAD+ 5-oxidoreductase | NAD + L-Proline ⇌ NADH + H+ + 1-Pyrroline-5-carboxylate | cytosol | 1.5.1.2 | - | -
L-Proline:NADP+ 5-oxidoreductase | NADP + L-Proline ⇌ NADPH + H+ + 1-Pyrroline-5-carboxylate | cytosol | 1.5.1.2 | - | -
L-Proline racemase | L-Proline ⇌ D-Proline | cytosol | 5.1.1.4 | - | -
Agmatine iminohydrolase | H2O + Agmatine → NH3 + N-Carbamoylputrescine | cytosol | 3.5.3.12 | - | -
N2-Acetyl-L-ornithine:2-oxoglutarate aminotransferase | 2-Oxoglutarate + N-Acetylornithine ⇌ L-Glutamate + 2-Acetamido-5-oxopentanoate | cytosol | 2.6.1.11 | - | -
ATP:L-glutamate 5-phosphotransferase | ATP + L-Glutamate + H+ ⇌ ADP + L-Glutamyl 5-phosphate | cytosol | 2.7.2.11 | - | -
L-Glutamate-5-semialdehyde:NADP+ 5-oxidoreductase (phosphorylationg) | NADP + Phosphate + L-Glutamate5-semialdehyde ⇌ NADPH + L-Glutamyl 5-phosphate | cytosol | 1.2.1.41 | - | -
Acetyl-CoA:L-glutamate N-acetyltransferase | Acetyl-CoA + L-Glutamate → CoA + H+ + N-Acetyl-L-glutamate | cytosol | 2.3.1.1 | - | -
N2-Acetyl-L-ornithine:L-glutamate N-acetyltransferase | L-Glutamate + N-Acetylornithine ⇌ Ornithine + N-Acetyl-L-glutamate | cytosol | 2.3.1.35 | - | -
L-Ornithine carboxy-lyase | Ornithine + H+ → CO2 + Putrescine | cytosol | 4.1.1.17 | - | -
Acetyl-CoA:alkane-alpha,omega-diamine N-acetyltransferase | Acetyl-CoA + Putrescine → CoA + H+ + N-Acetylputrescine | cytosol | 2.3.1.57 | - | -
putrescine:2-oxoglutarate aminotransferase | 2-Oxoglutarate + Putrescine ⇌ L-Glutamate + 4-Aminobutanal | cytosol | 2.6.1.29, 2.6.1.82 | - | -
Carbamoyl-phosphate:L-ornithine carbamoyltransferase | Ornithine + Carbamoylphosphate → Phosphate + 2 H+ + Citrulline | cytosol | 2.1.3.3 | - | -
ATP:N-acetyl-L-glutamate 5-phosphotransferase | ATP + H+ + N-Acetyl-L-glutamate ⇌ ADP + n-acetylglutamyl-phosphate | cytosol | 2.7.2.8 | - | -
N-Acetyl-L-glutamate-5-semialdehyde:NADP+ 5-oxidoreductase | NADP + Phosphate + 2-Acetamido-5-oxopentanoate ⇌ NADPH + n-acetylglutamyl-phosphate | cytosol | 1.2.1.38 | - | -
trans-4-Hydroxy-L-proline:NAD+ 5-oxidoreductase | NAD + trans-4-Hydroxy-L-proline ⇌ NADH + H+ + 3-Hydroxy-L-1-pyrroline-5-carboxylate | cytosol | 1.5.1.2, 1.5.1.12 | - | -
trans-4-Hydroxy-L-proline:NADP+ 5-oxidoreductase | NADP + trans-4-Hydroxy-L-proline ⇌ NADPH + H+ + 3-Hydroxy-L-1-pyrroline-5-carboxylate | cytosol | 1.5.1.2, 1.5.1.12 | - | -
trans-L-3-Hydroxyproline hydro-lyase | trans-L-3-Hydroxyproline → H2O + 1-Pyrroline-2-carboxylate | cytosol | 4.2.1.77 | - | -